Organism: Lolium perenne
Source: MapMan bin assignment (PLAZA 5.0)

Glutamine:fructose-6-phosphate amidotransferase (3):
V3.Lp_chr4_0G13006, V3.Lp_chr5_0G8322, V3.Lp_scaffold_1119G2

Glucosamine 6-phosphate (2):
V3.Lp_chr5_0G15480, V3.Lp_chr6_0G14626

Mutase (1):
V3.Lp_chr2_0G10558

Pyrophosphorylase (2):
V3.Lp_chr2_0G21034, V3.Lp_chr7_0.1G7280

MapMan bin: Carbohydrate metabolism > nucleotide sugar biosynthesis > UDP-N-acetylglucosamine biosynthesis > de novo biosynthesis
Identifier: 3.13.9.1
Parent bin: Carbohydrate metabolism > nucleotide sugar biosynthesis > UDP-N-acetylglucosamine biosynthesis
Child terms with annotated genes: Carbohydrate metabolism > nucleotide sugar biosynthesis > UDP-N-acetylglucosamine biosynthesis > de novo biosynthesis > glutamine:fructose-6-phosphate amidotransferase (3); Carbohydrate metabolism > nucleotide sugar biosynthesis > UDP-N-acetylglucosamine biosynthesis > de novo biosynthesis > glucosamine 6-phosphate N-acetyltransferase (2); Carbohydrate metabolism > nucleotide sugar biosynthesis > UDP-N-acetylglucosamine biosynthesis > de novo biosynthesis > N-acetylglucosamine-phosphate mutase (1); Carbohydrate metabolism > nucleotide sugar biosynthesis > UDP-N-acetylglucosamine biosynthesis > de novo biosynthesis > UDP-N-acetylglucosamine pyrophosphorylase (2)
